One subsystem of EMBL GEMs Bradyrhizobium erythrophlei GAS478, a genome-scale metabolic model of Bradyrhizobium erythrophlei GAS478: 3 reactions and 2 genes.
The model file names no subsystems; reactions are grouped by the subsystem or pathway that their identifiers have in BiGG, VMH, KEGG or MetaCyc, so a group may be only a fragment of its pathway.

reaction | equation | compartment | EC | gene rule | PMID
Ribitol transport in via proton symporter | H+ [extracellular space] + Ribitol [extracellular space] -> H+ [cytosol] + Ribitol [cytosol] | several | - | - | -
Ribitol dehydrogenase | Nicotinamide adenine dinucleotide + Ribitol <-> H+ + Nicotinamide adenine dinucleotide - reduced + D-Ribulose | cytosol | 1.1.1.56 | WP_074270874.1 | -
RBK Dr | ATP + D-Ribulose -> ADP + H+ + D-Ribulose 5-phosphate | cytosol | 2.7.1.16, 2.7.1.47 | WP_074281071.1 | -

Genes: WP_074281071.1, WP_074270874.1

Subsystem: Pentose and glucuronate interconversions